MapMan bin: Protein modification > glycosylation > N-linked glycosylation > complex N-glycan maturation > class-I glucosidase I
Species: Chara braunii
Database: MapMan bin assignment (PLAZA 5.0)
Identifier: 18.1.1.6.1
Parent bin: Protein modification > glycosylation > N-linked glycosylation > complex N-glycan maturation

Genes assigned to this bin (1):
- CBR_g11887
